A KEGG organism pathway
Organism: Sus scrofa (pig) (Eukaryotes > Animals > Mammals > Artiodactyla)
Derived from the reference map by orthology, which does not show that the pathway is active here.

[Interactions and regulation (reference wiring, genes placed by orthology)]
  CALM1 group (CALM1, CALML4, CALM2, CALML6, CALML5, CALM3) binds MYO3A/MYO3B.
  MYO3A/MYO3B binds ACTG1/ACTB.
  GNAQ/GNG13 activates PLCB1 group (PLCB1, PLCB2, PLCB4, PLCB3).
  PLCB1 group activates Diacylglycerol and D-myo-Inositol 1,4,5-trisphosphate.
  Diacylglycerol activates PRKCA.
  PRKCA activates TRPC4 by phosphorylation.
  D-myo-Inositol 1,4,5-trisphosphate activates ITPR1.
  Arachidonate activates TRPC4.
  Calcium cation activates PRKCA.
  Calcium cation binds CALM1 group.
  Calcium cation acts indirectly on TRPC4.

[Genes]
  GRK3 (100156449): beta-adrenergic receptor kinase 2 isoform X1 [K00910; EC 2.7.11.15]
  GRK2 (100513842): beta-adrenergic receptor kinase 1 [K00910; EC 2.7.11.15]
  CALM1 (100154056): calmodulin [K02183]
  CALML4 (100519528): calmodulin-like 4 [K02183]
  CALM2 (100522926): calmodulin [K02183]
  CALML6 (100623661): LOW QUALITY PROTEIN: calmodulin-like protein 6 [K02183]
  CALML5 (100738118): calmodulin-like protein 5 [K02183]
  CALM3 (396838): calmodulin [K02183]
  PRKCA (397184): LOW QUALITY PROTEIN: protein kinase C alpha type [K02677; EC 2.7.11.13]
  CAMK2B (100516166): calcium/calmodulin-dependent protein kinase type II subunit beta isoform X1 [K04515; EC 2.7.11.17]
  CAMK2A (100626014): calcium/calmodulin-dependent protein kinase type II subunit alpha isoform X7 [K04515; EC 2.7.11.17]
  CAMK2G (397394): calcium/calmodulin-dependent protein kinase type II subunit gamma [K04515; EC 2.7.11.17]
  CAMK2D (397674): calcium/calmodulin-dependent protein kinase type II subunit delta [K04515; EC 2.7.11.17]
  GNG13 (100511870): guanine nucleotide-binding protein G(I)/G(S)/G(O) subunit gamma-13 [K04547]
  GNAQ (654405): guanine nucleotide-binding protein G(q) subunit alpha [K04634]
  ITPR1 (397454): inositol 1,4,5-trisphosphate receptor type 1 isoform X1 [K04958]
  TRPC4 (100157635): short transient receptor potential channel 4 [K04967]
  ACTG1 (397653): actin, cytoplasmic 2 [K05692]
  ACTB (414396): actin, cytoplasmic 1 [K05692]
  PLCB1 (100152679): 1-phosphatidylinositol 4,5-bisphosphate phosphodiesterase beta-1 isoform X1 [K05858; EC 3.1.4.11]
  PLCB2 (100157641): 1-phosphatidylinositol 4,5-bisphosphate phosphodiesterase beta-2 isoform X1 [K05858; EC 3.1.4.11]
  PLCB4 (100516581): 1-phosphatidylinositol 4,5-bisphosphate phosphodiesterase beta-4 isoform X1 [K05858; EC 3.1.4.11]
  PLCB3 (100525148): LOW QUALITY PROTEIN: 1-phosphatidylinositol 4,5-bisphosphate phosphodiesterase beta-3 [K05858; EC 3.1.4.11]
  MYO3A (100515334): LOW QUALITY PROTEIN: myosin-IIIa [K08834; EC 2.7.11.1]
  MYO3B (100621555): myosin-IIIb isoform X1 [K08834; EC 2.7.11.1]
  DAGLA (100520824): LOW QUALITY PROTEIN: sn1-specific diacylglycerol lipase alpha [K13806; EC 3.1.1.116]
  DAGLB (100627176): LOW QUALITY PROTEIN: sn1-specific diacylglycerol lipase beta [K13806; EC 3.1.1.116]
  PPEF2 (100511942): LOW QUALITY PROTEIN: serine/threonine-protein phosphatase with EF-hands 2 [K13807; EC 3.1.3.16]
  PPEF1 (100623891): serine/threonine-protein phosphatase with EF-hands 1 isoform X1 [K13807; EC 3.1.3.16]

This pathway is Phototransduction - fly - Sus scrofa (pig).
KEGG pathway ssc04745
Class: Organismal Systems > Sensory system

Phototransduction is the process that converts the signal of light (photons) into a change of membrane potential in photoreceptor cells. Drosophila visual signaling is initiated with the activation of rhodopsin by light. Rhodopsin is composed of a protein, opsin, covalently linked to a chromophore, 3-hydroxy-11-cis-retinal. Upon absorption of a light photon the chromophore is isomerized from the 11-cis to the all-trans configuration which induces a structural change that activates the opsin. This photoconversion activates heterotrimeric Gq protein via GTP-GDP exchange, releasing the G(alpha)q subunit. G(alpha)q activates PLC, generating InsP3 and DAG from PIP2. DAG may further release polyunsaturated fatty acids (PUFAs) via action of DAG lipase. This reaction leads to the opening of cation-selective channels (trp and trpl genes) and causes the depolarization of the photoreceptor cells. The transduction proteins rhodopsin, G(alpha)q, PLC, PKC, TRP, and TRPL are coordinated by a polymer of INAD scaffold proteins.
